(3S)-linalool biosynthesis

Organism: Elaeis guineensis
Source: OilpalmCyc enzyme list, placed on PMN pathways by enzyme name (computationally predicted pathway/genome database)

Identifier: PWY-7141
Synonyms: (S)-linalool biosynthesis; S-(+)-linalool biosynthesis
Pathway class: Aroma Compound Biosynthesis; Linalool Biosynthesis
Linked pathways: prenyl diphosphate -> mevalonate pathway I
Expected taxonomic range: Eukaryota
Expected taxonomic range: Eukaryota
References: PMID 15031409, 17440821, 15668008, 21488169, 11848932, 7864636, 20675444

Summary (from the reference record of this pathway):
General Background Linalool (3,7-dimethyl-1,6-octadien-3-ol), also spelt linaloöl) is an acyclic monoterpene alcohol with a pleasant fragrance associated with a diverse array of plants [PMID 7522061]. It is found in lavender, bergamot, jasmine, basil, rosemary, sage, star-anise, cinnamon, clove, nutmeg, coriander, cardamom, ginger, black pepper and mandarin, and is one of the three terpene compounds principally responsible for Muscat aroma. Linalool is a primary compound in floral scent research. Both enantiomeric forms, (3R)-linalool and (3S)-linalool, occur in nature. Linalool is involved as an attractant in plant interactions with pollinators, herbivores and parasitoids. It has also been shown to be induced by artificial wounding and by jasmonic acid [PMID 17440821]. The de novo synthesis of linalool has been demonstrated in floral tissues [PMID 17440821], barks and roots. Junipers, dicots and monocots emit linalool along with other monoterpenoids. Even though fungi typically do not produce monoterpenes, the de novo synthesis of linalool was demonstrate in some fungi, including the wine yeast strain, Saccharomyces cerevisiae M522, in the absence of grape derived precursors [PMID 15668008]. Recently, it has been demonstrated that linalool is a potent precursor for an advanced biofuel. It can be chemically converted to 1-methyl-cyclopent-2-enol and isobutylene. Dehydration of the alcohol gives rise to methylcyclopentadiene dimers which can be converted into a high density fuel [PMID 21488169]. About this Pathway This pathway naturally occurs in the plant Clarkia breweri, which produces a variety of terpenoids, with (3S)-linalool being a predominant one. GPP synthase (GPPS) catalyzes the synthesis of the C10 monoterpene geranyl diphosphate (GPP) from the C5 compounds isopentenyl diphosphate and dimethylallyl diphosphate [PMID 11848932]. A cDNA encoding the small subunit of the enzyme was isolated from Clarkia breweri and shown to have 45% amino acid sequence identity to the Mentha x piperita GPPS small subunit (GPPS.SSU) [PMID 15031409]. When the Clarkia breweri small subunit was coexpressed with the large subunit of GPPS from Mentha x piperita, it demonstrated geranyl diphosphate synthase activity in vitro [PMID 15031409]. The gene encoding the large subunit of the enzyme has not yet been isolated from Clarkia breweri. (3S)-linalool is produced in a single step from geranylpyrophosphate (GPP) by the monomeric enzyme EC 4.2.3.25, S-linalool synthase (LIS) [PMID 7864636]. LIS activity is detected only in floral tissues of the plant. The pathway was engineered in Saccharomyces cerevisiae to promote the production of (3S)-linalool for commercial purposes. The HMG genes were mutated in Saccharomyces cerevisiae to increase flux through the mevalonate pathway, giving rise to a higher yield of the precursor geranyl diphosphate. The Clarkia breweri Lis gene was simultaneously introduced to produce (S)-linalool synthase which led to enhanced synthesis of (3S)-linalool in yeast [PMID 20675444].

Reaction steps:
1. prenyl diphosphate + 3-methylbut-3-en-1-yl diphosphate => geranyl diphosphate + diphosphate (EC 2.5.1.1; GPPSYN-RXN)
   enzyme: geranyl diphosphate synthase, encoded by p5.00_sc14085_p0001, p5.00_sc00180_p0007, p5.00_sc00273_p0014, p5.00_sc00026_p0032, p5.00_sc00002_p0497, p5.00_sc00029_p0087
2. geranyl diphosphate + H2O => (3S)-linalool + diphosphate (EC 4.2.3.25; 4.2.3.25-RXN)
   enzyme: (3S)-linalool synthase, encoded by p5.00_sc00008_p0004

Genes (7): p5.00_sc14085_p0001, p5.00_sc00180_p0007, p5.00_sc00273_p0014, p5.00_sc00026_p0032, p5.00_sc00002_p0497, p5.00_sc00029_p0087, p5.00_sc00008_p0004
